A KEGG organism pathway
Organism: Aminobacter niigataensis (Prokaryotes > Bacteria > Alphaproteobacteria > Aminobacter)
Projected from a reference pathway through KEGG orthologs, so not all of it need apply to this organism.

[Reaction sequence 1 (genes listed for only part of it)]
Step 1: UDP-N-acetyl-alpha-D-glucosamine => UDP-3-O-(3-hydroxytetradecanoyl)-N-acetylglucosamine. (3R)-3-Hydroxytetradecanoyl-[acyl-carrier protein] + UDP-N-acetyl-alpha-D-glucosamine <=> Acyl-carrier protein + UDP-3-O-(3-hydroxytetradecanoyl)-N-acetylglucosamine (R04567, EC 2.3.1.129). Catalysed by UDP-N-acetylglucosamine acyltransferase: lpxA (AMD1_3292).
Step 2: UDP-3-O-(3-hydroxytetradecanoyl)-N-acetylglucosamine => UDP-3-O-(3-hydroxytetradecanoyl)-D-glucosamine. UDP-3-O-(3-hydroxytetradecanoyl)-N-acetylglucosamine + H2O <=> UDP-3-O-(3-hydroxytetradecanoyl)-D-glucosamine + Acetate (R04587, EC 3.5.1.108). Catalysed by UDP-3-O-[3-hydroxymyristoyl] N-acetylglucosamine deacetylase: lpxC (AMD1_2713).
Step 3: UDP-3-O-(3-hydroxytetradecanoyl)-D-glucosamine => UDP-2,3-bis(3-hydroxytetradecanoyl)glucosamine. UDP-3-O-(3-hydroxytetradecanoyl)-D-glucosamine + (3R)-3-Hydroxytetradecanoyl-[acyl-carrier protein] <=> UDP-2,3-bis(3-hydroxytetradecanoyl)glucosamine + Acyl-carrier protein (R04550, EC 2.3.1.191). Catalysed by UDP-3-O-[3-hydroxymyristoyl] glucosamine N-acyltransferase: lpxD (AMD1_3290).
Step 4: UDP-2,3-bis(3-hydroxytetradecanoyl)glucosamine => Lipid X. UDP-2,3-bis(3-hydroxytetradecanoyl)glucosamine + H2O <=> UMP + Lipid X (R04549, EC 3.6.1.54). Catalysed by UDP-2,3-diacylglucosamine hydrolase: lpxI (AMD1_3293).
Step 5: UDP-2,3-bis(3-hydroxytetradecanoyl)glucosamine + Lipid X => Lipid A disaccharide. UDP-2,3-bis(3-hydroxytetradecanoyl)glucosamine + Lipid X <=> UDP + Lipid A disaccharide (R04606, EC 2.4.1.182). Catalysed by lipid-A-disaccharide synthase: lpxB (AMD1_3294).
Step 6: Lipid A disaccharide => 2,3,2'3'-Tetrakis(3-hydroxytetradecanoyl)-D-glucosaminyl-1,6-beta-D-glucosamine 1,4'-bisphosphate. ATP + Lipid A disaccharide <=> ADP + 2,3,2'3'-Tetrakis(3-hydroxytetradecanoyl)-D-glucosaminyl-1,6-beta-D-glucosamine 1,4'-bisphosphate (R04657, EC 2.7.1.130). Catalysed by tetraacyldisaccharide 4'-kinase: lpxK (AMD1_4128).
Step 7: 2,3,2'3'-Tetrakis(3-hydroxytetradecanoyl)-D-glucosaminyl-1,6-beta-D-glucosamine 1,4'-bisphosphate => 3-Deoxy-D-manno-octulosonyl-lipid IV(A). 2,3,2'3'-Tetrakis(3-hydroxytetradecanoyl)-D-glucosaminyl-1,6-beta-D-glucosamine 1,4'-bisphosphate + CMP-3-deoxy-D-manno-octulosonate <=> 3-Deoxy-D-manno-octulosonyl-lipid IV(A) + CMP (R04658, EC 2.4.99.12). Catalysed by 3-deoxy-D-manno-octulosonic-acid transferase: AMD1_4129.
Step 8: 3-Deoxy-D-manno-octulosonyl-lipid IV(A) => KDO2-lipid IVA. 3-Deoxy-D-manno-octulosonyl-lipid IV(A) + CMP-3-deoxy-D-manno-octulosonate <=> KDO2-lipid IVA + CMP (R05074, EC 2.4.99.13). Catalysed by 3-deoxy-D-manno-octulosonic-acid transferase: AMD1_4129.
Step 9: KDO2-lipid IVA => Lauroyl-KDO2-lipid IV(A). Dodecanoyl-[acyl-carrier protein] + KDO2-lipid IVA <=> Lauroyl-KDO2-lipid IV(A) + Acyl-carrier protein (R05146, EC 2.3.1.241). Catalysed by Kdo2-lipid IVA lauroyltransferase/acyltransferase: AMD1_2963.
Step 10: Lauroyl-KDO2-lipid IV(A) => KDO2-lipid A. Reaction R05075. No gene is listed for this step.

[Further reactions]
- Octadecanoyl-[acyl-carrier protein] + H. pylori KDO2-lipid IVA <=> Stearoyl-KDO2-lipid IVA + Acyl-carrier protein (R12193, EC 2.3.1.-). Catalysed by Kdo2-lipid IVA lauroyltransferase/acyltransferase: AMD1_2963.
- 3-Deoxy-D-manno-octulosonyl-lipid IV(A) + CMP-3-deoxy-D-manno-octulosonate <=> Di[3-deoxy-D-manno-octulosonyl]-lipid IV(A) + CMP (R06285, EC 2.4.99.13). Catalysed by 3-deoxy-D-manno-octulosonic-acid transferase: AMD1_4129.

Name of this pathway: Lipopolysaccharide biosynthesis - Aminobacter niigataensis
KEGG pathway anj00540
Class: Metabolism > Glycan biosynthesis and metabolism
